EMBL GEMs Alicyclobacillus macrosporangiidus CPP55: Oxidative Phosphorylation
Organism: Alicyclobacillus macrosporangiidus CPP55
9 reactions and 16 genes.
The model file names no subsystems; reactions are grouped by the subsystem or pathway that their identifiers have in BiGG, VMH, KEGG or MetaCyc, so a group may be only a fragment of its pathway.

reaction | equation | compartment | EC | gene rule | PMID
Glycerol-3-phosphate dehydrogenase (ubiquinone-8) | Glycerol 3-phosphate + Ubiquinone-8 -> Dihydroxyacetone phosphate + Ubiquinol-8 | cytosol | - | WP_051663342.1 | -
Glycerol-3-phosphate dehydrogenase (menaquinone-8) | Glycerol 3-phosphate + Menaquinone 8 -> Dihydroxyacetone phosphate + Menaquinol 8 | cytosol | - | WP_051663342.1 | -
L-Lactate dehydrogenase (ubiquinone) | L-Lactate + Ubiquinone-8 -> Pyruvate + Ubiquinol-8 | cytosol | 1.1.2.3 | WP_081841134.1 or (WP_029421034.1 and WP_029421035.1 and WP_081841195.1) | -
L-Lactate dehydrogenase (menaquinone) | L-Lactate + Menaquinone 8 -> Menaquinol 8 + Pyruvate | cytosol | 1.1.2.3 | WP_081841134.1 or (WP_029421034.1 and WP_029421035.1 and WP_081841195.1) | -
NADPH Quinone Reductase (Ubiquinone-8) | H+ + NADPH + Ubiquinone-8 -> NADP+ + Ubiquinol-8 | cytosol | - | WP_029421312.1 | -
QRr | H+ + NADPH + Ubiquinone -> NADP+ + Ubiquinol | cytosol | - | WP_029421677.1 | -
Thioredoxin reductase (NADPH) | H+ + NADPH + Oxidized thioredoxin -> NADP+ + Reduced thioredoxin | cytosol | 1.8.1.9 | WP_029419917.1 or WP_029420157.1 or WP_029421009.1 or WP_029422009.1 or WP_029422965.1 or WP_029423090.1 or WP_081841034.1 or (WP_029420746.1 and WP_029421009.1) or (WP_029420879.1 and WP_029421009.1) or (WP_029421009.1 and WP_081841034.1) | -
Dimethyl sulfoxide reductase (Demethylmenaquinol 8) | 2-Demethylmenaquinol 8 [cytosol] + Dimethyl sulfoxide [extracellular space] -> 2-Demethylmenaquinone 8 [cytosol] + Dimethyl sulfide [extracellular space] + H2O [extracellular space] | several | - | - | -
Glycerol-3-phosphate dehydrogenase (demethylmenaquinone-8) | 2-Demethylmenaquinone 8 + Glycerol 3-phosphate -> 2-Demethylmenaquinol 8 + Dihydroxyacetone phosphate | cytosol | 1.1.99.5 | WP_051663342.1 | -